ABI5 targets
Arabidopsis thaliana, PlantRegMap

Transcription factor gene: AT2G36270
Family: bZIP
Product: Basic-leucine zipper (bZIP) transcription factor family protein
Method: promoter scan with the factor's binding motif, no further support

Genes with the motif in their promoter (692):
ZFWD1, AT5G16090, AT5G11560, AT2G32020, ATK1, AT2G18740, AT5G21110, AT5G02860, ABCC14, SR45, AT4G28440, AT5G47530, AT5G08680, AT3G17680, AT1G16740, AT1G27350, IQD5, AT5G01300, AT5G28262, AT2G11010, AT4G09500, AT5G15560, CPK18, ARLA1C, DAU2,
ZR3, AT3G20690, AT1G19320, AT4G39360, AT1G07030, AXS1, AT3G24640, AT5G24610, AT3G56320, AT1G08210, AT5G19860, MCA2, AT2G04190, GGR, AT4G27350, AT1G76440, AT4G08230, AT2G09990, EMB3126, AT5G47590, AT3G29800, FBS2, AT5G10070, AT1G16650, AT4G32480,
HAL3A, AT2G02620, AT3G45730, AT2G05430, AT2G19796, UGT84A2, AT4G09630, AT3G56370, PHB5, AT3G01740, SARA1A, AT2G32320, AT1G12990, AT2G25430, FBS3, AT5G63000, AT1G19650, PIRL6, NUDX19, AT3G22670, AT2G06555, AT3G20720, AT2G21510, AT4G19010, AT2G03040,
AT5G15430, WOX5, AT4G09432, AT5G27470, AT5G27238, MIR159a, SUVH9, AT2G39440, AT1G43610, AT1G18940, AT2G47200, CDF2, AT2G18240, HCF136, AT4G14315, AT3G57970, TBP1, AT1G23830, AT1G05785, AT1G62780, HY2, DAR7, MBD10, AT4G05310, AT5G24940,
AT1G27000, AT5G22788, AT2G40960, AT3G63290, CRK41, AT3G15251, AT3G53650, AT5G50361, AT1G15175, AT3G56750, AT1G69252, AT5G55640, AT4G36980, TET2, HAOX2, AT4G07825, AT3G14870, AT5G49440, AT1G13010, COG0212, AT2G06908, AT3G08780, RAD23C, AT1G76740, HIS1-3,
AT5G48650, AT1G54850, PAP18, AT1G53025, BBX30, ALP, ATG8G, AT5G52980, PIRL9, SYP73, AT3G07690, AT5G03285, AT5G10080, MPK5, AT4G17245, CPA, AT1G07440, AT1G27420, AT1G77290, NAC046, AT4G01860, STE1, CYP72A15, ABCB24, AT1G13000,
TT8, RPS15, AT5G66520, AT1G52590, AT1G11220, AT1G49952, LPPepsilon1, AT1G56710, AT5G67460, AT2G19320, AT3G62140, AT3G63340, AT5G04920, AT1G21940, AT5G64395, SRO2, AT3G47341, SQE6, CMT2, RDM1, APO3, AT4G15096, AK-HSDH I, SUC5, AT2G26511,
AT3G26561, AT3G20340, AT5G10950, AT1G24256, EML4, AT2G45840, CALS1, AT5G07810, RLP26, CRT1b, ATRAD17, ACO2, AT4G23910, AT2G21430, NRAMP4, AT2G44660, AT3G03150, AT2G04100, EPC1, AT1G80555, AT2G28920, AT1G09483, AT4G13970, AT3G47680, AT4G30620,
AT2G05160, COL4, SAR1B, MIR168b, AT1G26665, AT3G53640, PnsB5, PLDGAMMA2, ABCF2, EDS1, AT2G28720, CYCT1;2, CYP72A13, RLP43, AT3G51390, HTB9, AT5G41100, AT1G05350, RPAC43, AT3G08990, AT3G56350, PDX1.1, PMAT1, AT5G66050, AT3G08790,
AT4G38950, ABCG7, AT2G04810, AT1G50730, AT3G32400, ATSDI1, AT3G47010, PRXCA, AT4G09750, EXLA2, AT5G64400, GLN1;5, AT5G53270, AT5G18850, AT1G09520, AT5G51010, AGO3, MIR2111b, DER2.1, AT3G01620, SIEL, AT1G09470, LPLAT1, AT5G26010, CRR3,
AT5G46670, PRMT4A, AT3G63460, GSTU18, AT5G25280, DRT112, AT1G12300, AT5G45790, ASN1, BIP3, AT4G31010, AT5G08430, AT3G51000, PUP16, AT2G20625, ATCSA-1, AT3G01630, AT2G01920, AT2G47780, AT1G50440, ORC1A, AT2G46170, AT2G41312, AT2G47390, AT2G04039,
PEN3, ALDH6B2, AT1G77370, AT3G15670, AT5G47420, NDF5, MIR777, AT1G14010, AT1G63290, AT4G05070, AT3G11450, AT3G15250, LPAT5, MIRO2, PIMT2, MIR165a, SCRL1, AT5G18910, AT1G05120, AT2G33160, ARP8, AT1G07080, AT4G22240, AT1G04500, AT3G18362,
AT3G14160, IRX14, LBD4, AT3G58450, ALDH5F1, CS26, AT5G04270, AT3G53850, AT1G44790, AT4G21820, PDC2, ABCB28, AT1G49330, MTHSC70-2, AT5G03495, AT5G62400, PLAT1, AT4G08330, AT4G00600, AT5G18920, AT4G14310, AtMT4b, AT5G54970, AT5G13760, AT1G18070,
PP2-B11, TRX-M4, RLP16, AT2G47010, ATS3, AT5G52990, NAC023, AT5G02660, AT4G07408, PYE, AT1G18773, AT3G05130, AT5G50230, AT3G02468, AT2G46300, AT3G03160, CAX7, ELF3, AT1G70650, ALY1, AT2G19802, CID6, AT1G54095, AT5G66053, PnsL2,
NHX3, AT3G47020, AT2G46850, TDP1, CW9, AT3G20170, AT5G54240, AT3G59580, AT5G59990, AT3G18360, AT5G03140, AT1G18310, HOS1, DDL, AT1G49832, AT3G15909, CRF3, EXL4, AT1G75620, AT1G43600, AT5G58575, AT3G17480, FIP2, CSD1, AT1G12150,
AT3G06670, AT5G66120, AT2G13463, LBD1, AT4G02005, UCP3, AT1G11230, AT3G52220, RS31a, XTH7, AT1G78995, AT4G13400, AT2G12935, S6K2, ABCI19, AT5G50880, BOA, AT1G18830, SLK1, AT1G63390, AQI, AT2G46910, AT3G44950, SPS1, ERF11,
UGT73B5, SRS, AT2G27340, AT1G03030, AT1G47970, AT5G17660, AT4G36390, ATGSTF13, AT5G16990, AT1G25275, ESE1, AT2G15950, AT2G05185, AT3G63480, AT3G26560, RABA1c, AT1G52600, AT2G32415, AT2G11773, AT2G01275, AT3G29638, DRM2, UP6, AT1G19110, AT5G22608,
AT3G06570, PIP, AT2G17500, AT5G18340, BAM1, AT3G29305, ENDO5, AT4G11845, AT1G15180, AT2G48030, AAE3, AT2G03740, AT5G52500, AT3G62940, WAKL4, AT4G16560, AT3G11770, ATG8E, AT5G42610, SDG11, AT4G28405, AT3G05700, AT4G18530, AT1G53340, OHP,
KMS2, MBP1, CP12-1, AT5G24155, AT5G64710, AT4G15120, D2HGDH, AT1G18320, AT1G59950, AT3G04860, AT2G36200, AT5G39520, AT3G52230, ckl4, SAMDC, AT2G06040, AT5G66480, AT3G25400, AT1G34420, AT3G14330, AT5G55670, AT1G55820, ABA3, AT3G46720, AT5G32597,
AT1G01073, ACR6, AT2G27330, GolS10, AT5G65100, DHS1, AT3G15420, AT5G45472, AT5G23380, AT5G63700, AT5G56990, AT4G00170, AT5G54560, AT4G19550, cPT1, AT1G54840, AT2G02160, RAP2.6, AT3G05460, AT1G52347, CYCB2;3, AT3G09162, AT3G12210, AT2G39805, AT3G26935,
WRKY42, AT1G16790, AOX2, RALFL28, NAC069, GAUT4, MKK10, VTI1B, AT2G18193, G6PD6, AT1G22270, NDB3, AT1G32410, PI4K GAMMA 7, AT5G64980, GH9A1, AT1G63400, ETP1, AT2G24360, ALIS5, AT2G40955, VHP2;2, ABA1, ADT5, UBP20,
PDV1, SWI1, CNGC19, AT2G41445, AT5G52495, DWF5, AT3G01850, CYCD1;1, POP1, ZYP1a, LEJ2, MEF20, AT2G24130, AT5G57100, AT4G38401, AT1G79150, HMGB4, ftsh7, AT1G30660, TRM6, GAPCP-2, AT5G66780, AT5G64220, CLH1, AT5G01850,
EMB975, AT2G31945, HIT3, AT2G42990, AT4G22265, AT4G05475, AT4G05071, AT5G53570, AT3G06520, AT4G18920, AT5G37910, AT5G33390, RGP2, G18E, SAT32, AT5G61940, AT2G21030, BLH7, PSBQA, AT1G12160, AT1G77480, AT1G27150, BCAT4, BZIP60, AT3G12502,
AT4G31330, EMB3012, AT4G11910, AT2G16220, SAG20, EMB1135, GAMMA CA3, AT5G47550, QQS, AT5G48610, AT1G09480, AT2G32315, AT2G34250, CRT1a, AT3G48770, AT1G16290, AT5G24640, AT3G18860, TBL13, AT4G11175, AT3G14340, GIP1, AT3G13898, TAPX, AT3G56360,
CYP81D8, AT4G16550, ATSPO11-1, SDR5, SKIP16, RBCS2B, AT3G10510, AT2G44330, AT1G16560, AT1G55365, AT4G20362, SK5, AT5G02570, AT1G01830, SFH12, AT5G23890, AT2G30945, AT1G09870, CRK13, AT2G15960, AT3G16510, AT1G19680, AT5G40860, COL9, AT1G11070,
AT3G15910, AT5G50140, KINESIN-12B, SYP43, AT1G67310, LIG6, AT3G20710, AT4G03100, OSB1, AT1G21670, AT1G64050, AT5G46874, EMB1025, Cpn60beta3, AT1G20816, AT3G48820, AT2G33640, AT3G51190, AT5G28160, MHX, FRO3, AT5G17262, AT2G44710, AT4G10360, AT2G46290,
GolS3, MBD7, AT5G26970, AT5G45745, AT5G14011, MES8, AT4G13245, AT3G48830, FYD, AT3G07510, AT3G07480, AT3G07470, MAX2, AT2G31985, BRX, AT3G15430, SAPX, WIN2, AT1G80550, AT2G47210, DMC1, CYP96A13, AT3G13740, AT5G66660, PQL3,
AT5G17670, AT2G33630, AT3G47040, AT4G00700, APPR6, AT3G54440, AT1G74780, AT5G01075, TET11, AT3G32896, GPT, TIM17-1, PRA1.A3, CDKB2;2, AT3G51250, AT5G27760, AT1G26690
